Organism: Metamycoplasma hominis ATCC 23114, genome GCF_000085865.1 (Mycoplasmota); 2 of 12 orthologous groups of one pathway present.

- MenH, 2-succinyl-6-hydroxy-2,4-cyclohexadiene-1-carboxylate synthase (COG0596; EC 4.2.99.20): MHO_RS02865 (WP_012855787.1, 314 aa)
- MtnN, Futalosine hydrolase (COG0775; EC 3.2.2.26): MHO_RS05055 (WP_012855291.1, 228 aa)
Not found in this genome: MenF (COG1169), MenD (COG1165), MenC (COG1441), MenE/FadK (COG0318), MenB (COG0447), FadM (COG0824), MenA (COG1575), MqnA (COG1427), Add (COG1816), MqnD (COG2107)

Pathway or system: Menaquinone biosynthesis.
